MapMan bin: Multi-process regulation > phosphatidylinositol and inositol phosphate system > biosynthesis > phosphatidylinositol kinase activities > phosphatidylinositol 4-kinase activities
Species: Zoysia japonica ssp. nagirizaki
Database: MapMan bin assignment (PLAZA 5.0)
Identifier: 27.5.1.4.2
Parent bin: Multi-process regulation > phosphatidylinositol and inositol phosphate system > biosynthesis > phosphatidylinositol kinase activities
Child terms with annotated genes: Multi-process regulation > phosphatidylinositol and inositol phosphate system > biosynthesis > phosphatidylinositol kinase activities > phosphatidylinositol 4-kinase activities > phosphatidylinositol 4-kinase (PI4K-gamma) (6)

Multi-process regulation > phosphatidylinositol and inositol phosphate system > biosynthesis > phosphatidylinositol kinase activities > phosphatidylinositol 4-kinase activities > phosphatidylinositol 4-kinase (PI4K-gamma) (6):
Zjn_sc00206.1.g00010.1.sm.mk, Zjn_sc00004.1.g12930.1.sm.mkhc, Zjn_sc00018.1.g02730.1.am.mk, Zjn_sc00093.1.g01330.1.am.mk, Zjn_sc00107.1.g00910.1.am.mkhc, Zjn_sc00050.1.g02720.1.sm.mkhc
